Lipoic acid metabolism - Staphylococcus edaphicus
KEGG pathway seda00785
Organism: Staphylococcus edaphicus (Prokaryotes > Bacteria > Bacilli > Staphylococcus)
Derived from the reference map by orthology, which does not show that the pathway is active here.
Class: Metabolism > Metabolism of cofactors and vitamins

Pyruvate oxidation, pyruvate => acetyl-CoA (module M00307, complete in this genome)
1. Pyruvate + Thiamin diphosphate => 2-(alpha-Hydroxyethyl)thiamine diphosphate. Pyruvate + Thiamin diphosphate <=> 2-(alpha-Hydroxyethyl)thiamine diphosphate + CO2 (R00014, EC 1.2.4.1). Catalysed by pyruvate dehydrogenase E1 component subunit alpha: pdhA (MNY58_09120); pyruvate dehydrogenase E1 component subunit beta: MNY58_09115.
2. 2-(alpha-Hydroxyethyl)thiamine diphosphate + Enzyme N6-(lipoyl)lysine <=> [Dihydrolipoyllysine-residue acetyltransferase] S-acetyldihydrolipoyllysine + Thiamin diphosphate (R03270, EC 1.2.4.1). Catalysed by pyruvate dehydrogenase E1 component subunit alpha: pdhA; pyruvate dehydrogenase E1 component subunit beta: MNY58_09115.
3. [Dihydrolipoyllysine-residue acetyltransferase] S-acetyldihydrolipoyllysine => Acetyl-CoA + Enzyme N6-(dihydrolipoyl)lysine. Acetyl-CoA + Enzyme N6-(dihydrolipoyl)lysine <=> CoA + [Dihydrolipoyllysine-residue acetyltransferase] S-acetyldihydrolipoyllysine (R02569, EC 2.3.1.12). Catalysed by pyruvate dehydrogenase E2 component (dihydrolipoyllysine-residue acetyltransferase): MNY58_09110.
  Alternative to steps 1-3: Pyruvate => Acetyl-CoA. Pyruvate + CoA + NAD+ <=> Acetyl-CoA + CO2 + NADH + H+ (R00209, EC 1.2.1.104). Catalysed by pyruvate dehydrogenase E1 component subunit alpha: pdhA; pyruvate dehydrogenase E1 component subunit beta: MNY58_09115; dihydrolipoyl dehydrogenase: lpdA (MNY58_06945), lpdA (MNY58_09105); pyruvate dehydrogenase E2 component (dihydrolipoyllysine-residue acetyltransferase): MNY58_09110.
4. Enzyme N6-(dihydrolipoyl)lysine <=> Enzyme N6-(lipoyl)lysine. Enzyme N6-(dihydrolipoyl)lysine + NAD+ <=> Enzyme N6-(lipoyl)lysine + NADH + H+ (R07618, EC 1.8.1.4). Catalysed by dihydrolipoyl dehydrogenase: lpdA.

Glycine cleavage system (module M00621, complete in this genome)
1. Glycine + Lipoylprotein <=> [Protein]-S8-aminomethyldihydrolipoyllysine + CO2 (R03425, EC 1.4.4.2). Catalysed by glycine cleavage system P protein (glycine dehydrogenase) subunit 1: gcvPA (MNY58_06850); glycine cleavage system P protein (glycine dehydrogenase) subunit 2: gcvPB (MNY58_06855).
2. [Protein]-S8-aminomethyldihydrolipoyllysine + Tetrahydrofolate <=> Dihydrolipoylprotein + 5,10-Methylenetetrahydrofolate + Ammonia (R04125, EC 2.1.2.10). Catalysed by glycine cleavage system T protein (aminomethyltransferase): gcvT (MNY58_06845).
3. Dihydrolipoylprotein <=> Lipoylprotein. Dihydrolipoylprotein + NAD+ <=> Lipoylprotein + NADH + H+ (R03815, EC 1.8.1.4). Catalysed by dihydrolipoyl dehydrogenase: lpdA.
4. From the substrate of step 2: Glycine + Tetrahydrofolate => Ammonia + 5,10-Methylenetetrahydrofolate. Glycine + Tetrahydrofolate + NAD+ <=> 5,10-Methylenetetrahydrofolate + Ammonia + CO2 + NADH + H+ (R01221, EC 1.4.1.27). Catalysed by glycine cleavage system P protein (glycine dehydrogenase) subunit 1: gcvPA; glycine cleavage system P protein (glycine dehydrogenase) subunit 2: gcvPB; dihydrolipoyl dehydrogenase: lpdA; glycine cleavage system T protein (aminomethyltransferase): gcvT; glycine cleavage system H protein: gcvH (MNY58_09980).

Lipoic acid biosynthesis, animals and bacteria, octanoyl-ACP => dihydrolipoyl-H => dihydrolipoyl-E2 (module M00883, complete in this genome)
1. Octanoyl-[acp] => [Glycine cleavage system H]-N6-octanoyl-L-lysine. Octanoyl-[acp] + Glycine cleavage system H <=> [Glycine cleavage system H]-N6-octanoyl-L-lysine + Acyl-carrier protein (R12428, EC 2.3.1.181). Catalysed by lipoyl(octanoyl) transferase: MNY58_06865.
2. [Glycine cleavage system H]-N6-octanoyl-L-lysine => Dihydrolipoylprotein. [Glycine cleavage system H]-N6-octanoyl-L-lysine + [Fe-S] cluster scaffold protein carrying a [4Fe-4S]2+ cluster + 2 S-Adenosyl-L-methionine + 2 Reduced [2Fe-2S] ferredoxin + 8 H+ <=> Dihydrolipoylprotein + [Fe-S] cluster scaffold protein + 2 Hydrogen sulfide + 4 Fe2+ + 2 L-Methionine + 2 5'-Deoxyadenosine + 2 Oxidized [2Fe-2S] ferredoxin (R12424, EC 2.8.1.8). Catalysed by lipoyl synthase: lipA (MNY58_09885).
3. Dihydrolipoylprotein => Enzyme N6-(dihydrolipoyl)lysine. Dihydrolipoylprotein + Lipoyl-carrier protein E2 <=> Glycine cleavage system H + Enzyme N6-(dihydrolipoyl)lysine (R12432, EC 2.3.1.204). Catalysed by lipoyl-[GcvH]:protein N-lipoyltransferase: MNY58_11435.

Further reactions
  [Lipoyl-carrier protein E2]-N6-octanoyl-L-lysine => Enzyme N6-(dihydrolipoyl)lysine. [Lipoyl-carrier protein E2]-N6-octanoyl-L-lysine + [Fe-S] cluster scaffold protein carrying a [4Fe-4S]2+ cluster + 2 S-Adenosyl-L-methionine + 2 Reduced [2Fe-2S] ferredoxin + 8 H+ <=> Enzyme N6-(dihydrolipoyl)lysine + [Fe-S] cluster scaffold protein + 2 Hydrogen sulfide + 4 Fe2+ + 2 L-Methionine + 2 5'-Deoxyadenosine + 2 Oxidized [2Fe-2S] ferredoxin (R12423, EC 2.8.1.8). Catalysed by lipoyl synthase: lipA.
  Links Enzyme N6-(dihydrolipoyl)lysine + 2-Methylpropanoyl-CoA and [Dihydrolipoyllysine-residue (2-methylpropanoyl)transferase] S-(2-methylpropanoyl)dihydrolipoyllysine. 2-Methylpropanoyl-CoA + Enzyme N6-(dihydrolipoyl)lysine <=> CoA + [Dihydrolipoyllysine-residue (2-methylpropanoyl)transferase] S-(2-methylpropanoyl)dihydrolipoyllysine (R02662, EC 2.3.1.168). Catalysed by 2-oxoisovalerate dehydrogenase E2 component (dihydrolipoyl transacylase): MNY58_06960.
  Links Enzyme N6-(dihydrolipoyl)lysine + (S)-2-Methylbutanoyl-CoA and [Dihydrolipoyllysine-residue (2-methylpropanoyl)transferase] S-(2-methylbutanoyl)dihydrolipoyllysine. (S)-2-Methylbutanoyl-CoA + Enzyme N6-(dihydrolipoyl)lysine <=> CoA + [Dihydrolipoyllysine-residue (2-methylpropanoyl)transferase] S-(2-methylbutanoyl)dihydrolipoyllysine (R03174, EC 2.3.1.168). Catalysed by 2-oxoisovalerate dehydrogenase E2 component (dihydrolipoyl transacylase): MNY58_06960.
  Links Enzyme N6-(dihydrolipoyl)lysine + 3-Methylbutanoyl-CoA and [Dihydrolipoyllysine-residue (2-methylpropanoyl)transferase] S-(3-methylbutanoyl)dihydrolipoyllysine. 3-Methylbutanoyl-CoA + Enzyme N6-(dihydrolipoyl)lysine <=> CoA + [Dihydrolipoyllysine-residue (2-methylpropanoyl)transferase] S-(3-methylbutanoyl)dihydrolipoyllysine (R04097, EC 2.3.1.168). Catalysed by 2-oxoisovalerate dehydrogenase E2 component (dihydrolipoyl transacylase): MNY58_06960.
  2-Oxoglutarate + Thiamin diphosphate => 3-Carboxy-1-hydroxypropyl-ThPP. 2-Oxoglutarate + Thiamin diphosphate <=> 3-Carboxy-1-hydroxypropyl-ThPP + CO2 (R00621, EC 1.2.4.2). Catalysed by 2-oxoglutarate dehydrogenase E1 component: MNY58_07410.
  3-Carboxy-1-hydroxypropyl-ThPP + Enzyme N6-(lipoyl)lysine <=> [Dihydrolipoyllysine-residue succinyltransferase] S-succinyldihydrolipoyllysine + Thiamin diphosphate (R03316, EC 1.2.4.2). Catalysed by 2-oxoglutarate dehydrogenase E1 component: MNY58_07410.
  Links Thiamin diphosphate + 3-Methyl-2-oxobutanoic acid and 2-Methyl-1-hydroxypropyl-ThPP. 3-Methyl-2-oxobutanoic acid + Thiamin diphosphate <=> 2-Methyl-1-hydroxypropyl-ThPP + CO2 (R07599, EC 1.2.4.4). Catalysed by 2-oxoisovalerate dehydrogenase E1 component subunit alpha: MNY58_06950; 2-oxoisovalerate dehydrogenase E1 component subunit beta: MNY58_06955.
  Links 2-Methyl-1-hydroxypropyl-ThPP + Enzyme N6-(lipoyl)lysine and Thiamin diphosphate + [Dihydrolipoyllysine-residue (2-methylpropanoyl)transferase] S-(2-methylpropanoyl)dihydrolipoyllysine. 2-Methyl-1-hydroxypropyl-ThPP + Enzyme N6-(lipoyl)lysine <=> [Dihydrolipoyllysine-residue (2-methylpropanoyl)transferase] S-(2-methylpropanoyl)dihydrolipoyllysine + Thiamin diphosphate (R07600, EC 1.2.4.4). Catalysed by 2-oxoisovalerate dehydrogenase E1 component subunit alpha: MNY58_06950; 2-oxoisovalerate dehydrogenase E1 component subunit beta: MNY58_06955.
  Links Thiamin diphosphate + 4-Methyl-2-oxopentanoate and 3-Methyl-1-hydroxybutyl-ThPP. 4-Methyl-2-oxopentanoate + Thiamin diphosphate <=> 3-Methyl-1-hydroxybutyl-ThPP + CO2 (R07601, EC 1.2.4.4). Catalysed by 2-oxoisovalerate dehydrogenase E1 component subunit alpha: MNY58_06950; 2-oxoisovalerate dehydrogenase E1 component subunit beta: MNY58_06955.
  Links 3-Methyl-1-hydroxybutyl-ThPP + Enzyme N6-(lipoyl)lysine and Thiamin diphosphate + [Dihydrolipoyllysine-residue (2-methylpropanoyl)transferase] S-(3-methylbutanoyl)dihydrolipoyllysine. 3-Methyl-1-hydroxybutyl-ThPP + Enzyme N6-(lipoyl)lysine <=> [Dihydrolipoyllysine-residue (2-methylpropanoyl)transferase] S-(3-methylbutanoyl)dihydrolipoyllysine + Thiamin diphosphate (R07602, EC 1.2.4.4). Catalysed by 2-oxoisovalerate dehydrogenase E1 component subunit alpha: MNY58_06950; 2-oxoisovalerate dehydrogenase E1 component subunit beta: MNY58_06955.
  Links Thiamin diphosphate + (S)-3-Methyl-2-oxopentanoic acid and 2-Methyl-1-hydroxybutyl-ThPP. (S)-3-Methyl-2-oxopentanoic acid + Thiamin diphosphate <=> 2-Methyl-1-hydroxybutyl-ThPP + CO2 (R07603, EC 1.2.4.4). Catalysed by 2-oxoisovalerate dehydrogenase E1 component subunit alpha: MNY58_06950; 2-oxoisovalerate dehydrogenase E1 component subunit beta: MNY58_06955.
  Links 2-Methyl-1-hydroxybutyl-ThPP + Enzyme N6-(lipoyl)lysine and Thiamin diphosphate + [Dihydrolipoyllysine-residue (2-methylpropanoyl)transferase] S-(2-methylbutanoyl)dihydrolipoyllysine. 2-Methyl-1-hydroxybutyl-ThPP + Enzyme N6-(lipoyl)lysine <=> [Dihydrolipoyllysine-residue (2-methylpropanoyl)transferase] S-(2-methylbutanoyl)dihydrolipoyllysine + Thiamin diphosphate (R07604, EC 1.2.4.4). Catalysed by 2-oxoisovalerate dehydrogenase E1 component subunit alpha: MNY58_06950; 2-oxoisovalerate dehydrogenase E1 component subunit beta: MNY58_06955.
  [Dihydrolipoyllysine-residue succinyltransferase] S-glutaryldihydrolipoyllysine => Enzyme N6-(dihydrolipoyl)lysine + Glutaryl-CoA. Glutaryl-CoA + Enzyme N6-(dihydrolipoyl)lysine <=> CoA + [Dihydrolipoyllysine-residue succinyltransferase] S-glutaryldihydrolipoyllysine (R02571, EC 2.3.1.61). Catalysed by 2-oxoglutarate dehydrogenase E2 component (dihydrolipoamide succinyltransferase): sucB (MNY58_07415).
  [Dihydrolipoyllysine-residue succinyltransferase] S-succinyldihydrolipoyllysine => Succinyl-CoA + Enzyme N6-(dihydrolipoyl)lysine. Succinyl-CoA + Enzyme N6-(dihydrolipoyl)lysine <=> CoA + [Dihydrolipoyllysine-residue succinyltransferase] S-succinyldihydrolipoyllysine (R02570, EC 2.3.1.61). Catalysed by 2-oxoglutarate dehydrogenase E2 component (dihydrolipoamide succinyltransferase): sucB.
  (R)-Lipoate => Lipoyl-AMP. ATP + (R)-Lipoate <=> Diphosphate + Lipoyl-AMP (R07770, EC 6.3.1.20). Catalysed by lipoate---protein ligase: MNY58_01075, MNY58_09425.
  Octanoic acid => [Lipoyl-carrier protein E2]-N6-octanoyl-L-lysine. ATP + Octanoic acid + Lipoyl-carrier protein E2 <=> [Lipoyl-carrier protein E2]-N6-octanoyl-L-lysine + AMP + Diphosphate (R12429, EC 6.3.1.20). Catalysed by lipoate---protein ligase: MNY58_01075, MNY58_09425.
  (R)-Lipoate => Lipoylprotein. ATP + (R)-Lipoate + Glycine cleavage system H <=> Lipoylprotein + AMP + Diphosphate (R12433, EC 6.3.1.20). Catalysed by lipoate---protein ligase: MNY58_01075, MNY58_09425.
  Dihydrolipoate => Dihydrolipoyl-AMP. ATP + Dihydrolipoate <=> Dihydrolipoyl-AMP + Diphosphate (R12434). Catalysed by lipoate---protein ligase: MNY58_01075, MNY58_09425.
  (R)-Lipoate => Enzyme N6-(lipoyl)lysine. ATP + (R)-Lipoate + Lipoyl-carrier protein E2 <=> Enzyme N6-(lipoyl)lysine + AMP + Diphosphate (R12449, EC 6.3.1.20). Catalysed by lipoate---protein ligase: MNY58_01075, MNY58_09425.

Modules complete in this genome
  Glycine cleavage system (M00621)
  Pyruvate oxidation, pyruvate => acetyl-CoA (M00307)
  Lipoic acid biosynthesis, animals and bacteria, octanoyl-ACP => dihydrolipoyl-H => dihydrolipoyl-E2 (M00883)
